A KEGG organism pathway
Organism: Sphaerotilus sulfidivorans (Prokaryotes > Bacteria > Betaproteobacteria > Sphaerotilus)
Genes are placed on KEGG's reference pathway by orthology. The organism may not use every step.

Reactions
- L-Asparagine => L-Aspartate. L-Asparagine + H2O <=> L-Aspartate + Ammonia (R00485, EC 3.5.1.1). Catalysed by L-asparaginase: EWH46_09570.
- 3-Cyano-L-alanine => gamma-Glutamyl-beta-cyanoalanine. 3-Cyano-L-alanine + L-Glutamate <=> gamma-Glutamyl-beta-cyanoalanine + H2O (R03970, EC 2.3.2.2). Catalysed by gamma-glutamyltranspeptidase / glutathione hydrolase: EWH46_05245.
- 3-Aminopropiononitrile => gamma-Glutamyl-beta-aminopropiononitrile. 3-Aminopropiononitrile + L-Glutamate <=> gamma-Glutamyl-beta-aminopropiononitrile + H2O (R03971, EC 2.3.2.2). Catalysed by gamma-glutamyltranspeptidase / glutathione hydrolase: EWH46_05245.
- Glycine <=> L-Serine. 5,10-Methylenetetrahydrofolate + Glycine + H2O <=> Tetrahydrofolate + L-Serine (R00945, EC 2.1.2.1). Catalysed by glycine hydroxymethyltransferase: EWH46_06450, EWH46_19380.

The pathway described above: Cyanoamino acid metabolism - Sphaerotilus sulfidivorans
KEGG pathway snn00460
Class: Metabolism > Metabolism of other amino acids
